Pathway: Terpenoid backbone biosynthesis - Aquimarina sp. BL5
KEGG pathway aqb00900
Organism: Aquimarina sp. BL5 (Prokaryotes > Bacteria > Bacteroidota > Aquimarina)
Derived from the reference map by orthology, which does not show that the pathway is active here.
Class: Metabolism > Metabolism of terpenoids and polyketides

Terpenoids, also known as isoprenoids, are a large class of natural products consisting of isoprene (C5) units. There are two biosynthetic pathways, the mevalonate pathway and the non-mevalonate pathway or the MEP/DOXP pathway, for the terpenoid building blocks: isopentenyl diphosphate (IPP) and dimethylallyl diphosphate (DMAPP). The action of prenyltransferases then generates higher-order building blocks: geranyl diphosphate (GPP), farsenyl diphosphate (FPP), and geranylgeranyl diphosphate (GGPP), which are the precursors of monoterpenoids (C10), sesquiterpenoids (C15), and diterpenoids (C20), respectively. Condensation of these building blocks gives rise to the precursors of sterols (C30) and carotenoids (C40). The MEP/DOXP pathway is absent in higher animals and fungi, but in green plants the MEP/DOXP and mevalonate pathways co-exist in separate cellular compartments. The MEP/DOXP pathway, operating in the plastids, is responsible for the formation of essential oil monoterpenes and linalyl acetate, some sesquiterpenes, diterpenes, and carotenoids and phytol. The mevalonate pathway, operating in the cytosol, gives rise to triterpenes, sterols, and most sesquiterpenes.

## C10-C20 isoprenoid biosynthesis, bacteria (module M00364, complete in this genome)
1) Dimethylallyl diphosphate + Isopentenyl diphosphate => Geranyl diphosphate. Dimethylallyl diphosphate + Isopentenyl diphosphate <=> Diphosphate + Geranyl diphosphate (R01658, EC 2.5.1.1). Catalysed by geranylgeranyl diphosphate synthase, type II: D1818_12155.
2) Geranyl diphosphate + Isopentenyl diphosphate => trans,trans-Farnesyl diphosphate. Geranyl diphosphate + Isopentenyl diphosphate <=> Diphosphate + trans,trans-Farnesyl diphosphate (R02003, EC 2.5.1.10). Catalysed by geranylgeranyl diphosphate synthase, type II: D1818_12155.
3) trans,trans-Farnesyl diphosphate + Isopentenyl diphosphate => Geranylgeranyl diphosphate. trans,trans-Farnesyl diphosphate + Isopentenyl diphosphate <=> Diphosphate + Geranylgeranyl diphosphate (R02061, EC 2.5.1.29). Catalysed by geranylgeranyl diphosphate synthase, type II: D1818_12155.

## C5 isoprenoid biosynthesis, mevalonate pathway (module M00095, partly present)
1) Acetyl-CoA <=> Acetoacetyl-CoA. 2 Acetyl-CoA <=> CoA + Acetoacetyl-CoA (R00238, EC 2.3.1.9). Catalysed by acetyl-CoA C-acetyltransferase: D1818_01635.
2) Acetoacetyl-CoA + Acetyl-CoA => (S)-3-Hydroxy-3-methylglutaryl-CoA. Reaction R01978. No gene is listed for this step.
3) (S)-3-Hydroxy-3-methylglutaryl-CoA => (R)-Mevalonate. Reaction R02082. No gene is listed for this step.
4) (R)-Mevalonate => (R)-5-Phosphomevalonate. ATP + (R)-Mevalonate <=> ADP + (R)-5-Phosphomevalonate (R02245, EC 2.7.1.36). Catalysed by mevalonate kinase: D1818_16900.
5) (R)-5-Phosphomevalonate => (R)-5-Diphosphomevalonate. Reaction R03245. No gene is listed for this step.
6) (R)-5-Diphosphomevalonate => Isopentenyl diphosphate. ATP + (R)-5-Diphosphomevalonate <=> ADP + Orthophosphate + Isopentenyl diphosphate + CO2 (R01121, EC 4.1.1.33). Catalysed by diphosphomevalonate decarboxylase: D1818_16895.
7) Isopentenyl diphosphate <=> Dimethylallyl diphosphate (R01123, EC 5.3.3.2). Catalysed by isopentenyl-diphosphate Delta-isomerase: D1818_08380.

## Further reactions
(S)-3-Hydroxy-3-methylglutaryl-CoA <=> (R)-Mevalonate. (R)-Mevalonate + CoA + 2 NAD+ <=> (S)-3-Hydroxy-3-methylglutaryl-CoA + 2 NADH + 2 H+ (R02081, EC 1.1.1.88). Catalysed by hydroxymethylglutaryl-CoA reductase: D1818_12105.
D-Glyceraldehyde 3-phosphate + Pyruvate <=> 1-Deoxy-D-xylulose 5-phosphate. Pyruvate + D-Glyceraldehyde 3-phosphate <=> 1-Deoxy-D-xylulose 5-phosphate + CO2 (R05636, EC 2.2.1.7). Catalysed by 1-deoxy-D-xylulose-5-phosphate synthase: D1818_12240.
trans,trans-Farnesyl diphosphate => di-trans,poly-cis-Undecaprenyl diphosphate. trans,trans-Farnesyl diphosphate + 8 Isopentenyl diphosphate <=> di-trans,poly-cis-Undecaprenyl diphosphate + 8 Diphosphate (R06447, EC 2.5.1.31). Catalysed by undecaprenyl diphosphate synthase: D1818_11295.
trans,trans-Farnesyl diphosphate => all-trans-Octaprenyl diphosphate. trans,trans-Farnesyl diphosphate + 5 Isopentenyl diphosphate <=> all-trans-Octaprenyl diphosphate + 5 Diphosphate (R09248, EC 2.5.1.90). Catalysed by octaprenyl-diphosphate synthase: D1818_10270.
S-Farnesyl protein => Protein C-terminal S-farnesyl-L-cysteine. S-Farnesyl protein + H2O <=> Protein C-terminal S-farnesyl-L-cysteine + Peptide (R09845, EC 3.4.24.84). Catalysed by STE24 endopeptidase: D1818_04850.

## Modules complete in this genome
C10-C20 isoprenoid biosynthesis, bacteria (M00364)
